Malonyl-CoA biosynthesis in Crocosphaera chwakensis CCY0110

Class: Lipid metabolism. Proteins placed by automatic annotation (unreviewed entries).

Sub-pathway: malonyl-CoA from acetyl-CoA
Step 1 of 1: biotin carboxylase (EC 6.3.4.14). Genes: CY0110_24881 (A3IMV2)
  N(6)-biotinyl-L-lysyl-[protein] + hydrogencarbonate + ATP = N(6)-carboxybiotinyl-L-lysyl-[protein] + ADP + phosphate + H(+) [RHEA:13501]
Step 1 of 1: acetyl-CoA carboxytransferase (EC 2.1.3.15). Genes: accD (CY0110_02299, A3IM63), accA (CY0110_24966, A3IMW9)
  N(6)-carboxybiotinyl-L-lysyl-[protein] + acetyl-CoA = N(6)-biotinyl-L-lysyl-[protein] + malonyl-CoA [RHEA:54728]
